TRNA-queuosine biosynthesis in Rhodobacter xanthinilyticus

Class: tRNA modification. Proteins placed by automatic annotation (unreviewed entries).

Member: tRNA-guanosine(34) preQ1 transglycosylase (EC 2.4.2.29). Genes: tgt (LPB142_10180, A0A1D9MCX9)
  7-aminomethyl-7-carbaguanine + guanosine(34) in tRNA = 7-aminomethyl-7-carbaguanosine(34) in tRNA + guanine [RHEA:24104]
Member: S-adenosylmethionine:tRNA ribosyltransferase-isomerase (EC 2.4.99.17). Genes: queA (LPB142_10605, A0A1D9MCY5)
  7-aminomethyl-7-carbaguanosine(34) in tRNA + S-adenosyl-L-methionine = epoxyqueuosine(34) in tRNA + adenine + L-methionine + 2 H(+) [RHEA:32155]
Member: epoxyqueuosine reductase (EC 1.17.99.6). Genes: queG (LPB142_14830, A0A1D9MF94)
  epoxyqueuosine(34) in tRNA + AH2 = queuosine(34) in tRNA + A + H2O [RHEA:32159]
